MapMan bin: Solute transport > carrier-mediated transport > BART superfamily > BASS family > small solute transporter (BASS)
Species: Oryza alta
Database: MapMan bin assignment (PLAZA 5.0)
Identifier: 24.2.5.1.2
Parent bin: Solute transport > carrier-mediated transport > BART superfamily > BASS family

Genes assigned to this bin (2):
- GWHGAZTO018815
- GWHGAZTO070440
